# LOC_Os04g28090 targets

Organism: Oryza sativa Japonica Group
Source: PlantRegMap

Genes with the motif in their promoter (656):
LOC_Os06g49390, LOC_Os01g16040, LOC_Os02g28880, LOC_Os08g32190, LOC_Os06g42980, LOC_Os10g37604, LOC_Os11g27799, LOC_Os11g37820, LOC_Os05g03360, LOC_Os06g33430, LOC_Os06g37040, LOC_Os06g49360, LOC_Os03g55310, LOC_Os12g39960, LOC_Os07g04390, LOC_Os01g47910, LOC_Os08g23320, LOC_Os11g04540, LOC_Os10g11590, LOC_Os02g43470, LOC_Os01g21830, LOC_Os09g32520, LOC_Os03g30250, LOC_Os03g07030, LOC_Os09g01310,
LOC_Os04g55910, LOC_Os06g38050, LOC_Os04g54370, LOC_Os05g24640, LOC_Os12g37010, LOC_Os10g28960, LOC_Os06g39470, LOC_Os03g52540, LOC_Os11g27264, LOC_Os08g35820, LOC_Os10g11110, LOC_Os07g26560, LOC_Os09g12570, LOC_Os12g12160, LOC_Os08g32990, LOC_Os10g24640, LOC_Os07g23800, LOC_Os04g21690, LOC_Os03g57240, LOC_Os04g16340, LOC_Os08g41230, LOC_Os12g02300, LOC_Os09g34170, LOC_Os12g16440, LOC_Os04g33010,
LOC_Os01g06030, LOC_Os12g09410, LOC_Os11g44510, LOC_Os06g48050, LOC_Os02g39670, LOC_Os04g46550, LOC_Os08g41870, LOC_Os03g19720, LOC_Os02g07120, LOC_Os10g26650, LOC_Os07g46260, LOC_Os12g24170, LOC_Os03g63260, LOC_Os10g28510, LOC_Os02g16560, LOC_Os06g47770, LOC_Os03g02790, LOC_Os02g04369, LOC_Os01g28000, LOC_Os07g32240, LOC_Os05g28890, LOC_Os12g25790, LOC_Os05g34300, LOC_Os02g18180, LOC_Os02g33660,
LOC_Os06g42790, LOC_Os01g54000, LOC_Os11g12690, LOC_Os07g02710, LOC_Os01g01850, LOC_Os07g34810, LOC_Os07g39570, LOC_Os07g44260, LOC_Os12g19010, LOC_Os09g07370, LOC_Os03g02960, LOC_Os04g43990, LOC_Os09g16710, LOC_Os01g48170, LOC_Os06g12940, LOC_Os10g22700, LOC_Os07g43610, LOC_Os10g41150, LOC_Os03g12870, LOC_Os12g37419, LOC_Os01g45590, LOC_Os03g18660, LOC_Os03g56700, LOC_Os02g31210, LOC_Os08g17610,
LOC_Os09g10250, LOC_Os03g18000, LOC_Os11g39500, LOC_Os07g36160, LOC_Os09g11520, LOC_Os02g42230, LOC_Os04g20610, LOC_Os08g08740, LOC_Os04g12180, LOC_Os04g19850, LOC_Os03g26784, LOC_Os07g32270, LOC_Os05g36080, LOC_Os02g32450, LOC_Os01g18410, LOC_Os02g54690, LOC_Os12g37460, LOC_Os10g05280, LOC_Os11g33170, LOC_Os05g38850, LOC_Os03g31010, LOC_Os10g12030, LOC_Os04g57154, LOC_Os07g32330, LOC_Os06g32230,
LOC_Os06g37790, LOC_Os10g40210, LOC_Os03g63630, LOC_Os05g25040, LOC_Os05g02400, LOC_Os10g36450, LOC_Os03g42660, LOC_Os09g36910, LOC_Os11g32830, LOC_Os11g33380, LOC_Os05g15620, LOC_Os07g12100, LOC_Os05g39720, LOC_Os09g36350, LOC_Os03g16300, LOC_Os05g12410, LOC_Os06g43940, LOC_Os11g46930, LOC_Os11g04900, LOC_Os11g31630, LOC_Os02g37856, LOC_Os03g04210, LOC_Os01g02530, LOC_Os06g30300, LOC_Os07g30460,
LOC_Os01g46570, LOC_Os06g30310, LOC_Os04g17260, LOC_Os10g34710, LOC_Os11g36980, LOC_Os01g43220, LOC_Os01g19620, LOC_Os11g02350, LOC_Os05g07300, LOC_Os02g39750, LOC_Os07g33830, LOC_Os03g62800, LOC_Os07g13180, LOC_Os05g06870, LOC_Os10g18670, LOC_Os11g25940, LOC_Os01g47250, LOC_Os10g13960, LOC_Os02g05190, LOC_Os04g19280, LOC_Os03g57040, LOC_Os11g03310, LOC_Os07g05420, LOC_Os07g31990, LOC_Os01g58754,
LOC_Os08g23310, LOC_Os06g49720, LOC_Os07g31720, LOC_Os06g32150, LOC_Os02g51820, LOC_Os12g12000, LOC_Os08g25110, LOC_Os04g54700, LOC_Os10g26660, LOC_Os03g50340, LOC_Os12g03150, LOC_Os06g43810, LOC_Os07g42060, LOC_Os01g05170, LOC_Os08g33350, LOC_Os08g25010, LOC_Os12g36890, LOC_Os04g25600, LOC_Os02g30030, LOC_Os09g10800, LOC_Os02g31020, LOC_Os02g38380, LOC_Os04g06300, LOC_Os06g10070, LOC_Os04g31130,
LOC_Os04g50810, LOC_Os11g45410, LOC_Os12g22860, LOC_Os06g07960, LOC_Os02g49870, LOC_Os04g58230, LOC_Os03g20350, LOC_Os01g52660, LOC_Os11g33180, LOC_Os07g18410, LOC_Os11g36490, LOC_Os02g22430, LOC_Os05g40670, LOC_Os04g35800, LOC_Os10g30660, LOC_Os01g43760, LOC_Os07g07590, LOC_Os02g15540, LOC_Os04g08520, LOC_Os07g32300, LOC_Os02g26520, LOC_Os07g38710, LOC_Os03g12350, LOC_Os03g57910, LOC_Os04g12440,
LOC_Os08g10140, LOC_Os06g37100, LOC_Os04g35730, LOC_Os04g55360, LOC_Os03g31870, LOC_Os03g52210, LOC_Os07g30360, LOC_Os03g15500, LOC_Os01g41300, LOC_Os05g48690, LOC_Os04g19260, LOC_Os01g74080, LOC_Os06g27940, LOC_Os03g63790, LOC_Os06g04699, LOC_Os09g29440, LOC_Os03g19550, LOC_Os12g10770, LOC_Os03g30400, LOC_Os09g11290, LOC_Os05g19210, LOC_Os02g04150, LOC_Os04g38470, LOC_Os04g05520, LOC_Os07g15340,
LOC_Os01g60420, LOC_Os01g37540, LOC_Os03g42720, LOC_Os03g37700, LOC_Os12g02120, LOC_Os08g07420, LOC_Os10g25940, LOC_Os01g12560, LOC_Os02g58270, LOC_Os02g27310, LOC_Os10g36830, LOC_Os05g20400, LOC_Os05g31070, LOC_Os03g37030, LOC_Os06g11130, LOC_Os03g18190, LOC_Os01g43310, LOC_Os11g09510, LOC_Os04g32150, LOC_Os02g34180, LOC_Os08g21220, LOC_Os03g20650, LOC_Os01g57420, LOC_Os09g39290, LOC_Os01g48270,
LOC_Os12g30360, LOC_Os01g74630, LOC_Os04g35990, ChrSy.fgenesh.gene.89, LOC_Os06g38609, LOC_Os01g37890, LOC_Os06g32790, LOC_Os05g30000, LOC_Os01g01170, LOC_Os01g14360, LOC_Os05g07910, LOC_Os06g39500, LOC_Os07g27470, LOC_Os10g30260, LOC_Os01g57650, LOC_Os01g52710, LOC_Os04g47950, LOC_Os07g45940, LOC_Os11g46210, LOC_Os08g23480, LOC_Os03g63999, LOC_Os06g16230, LOC_Os01g09520, LOC_Os04g30970, LOC_Os10g22970,
LOC_Os01g62450, LOC_Os12g32470, LOC_Os09g12540, LOC_Os02g07570, LOC_Os01g38540, LOC_Os09g09650, LOC_Os08g43110, LOC_Os01g47030, LOC_Os07g39990, LOC_Os01g46770, LOC_Os05g23150, LOC_Os01g28260, LOC_Os01g50890, LOC_Os03g15520, LOC_Os05g33920, LOC_Os08g44700, LOC_Os04g15550, LOC_Os12g30444, LOC_Os07g12520, LOC_Os01g26390, LOC_Os10g24760, LOC_Os09g03640, LOC_Os06g47630, LOC_Os09g11800, LOC_Os09g02070,
LOC_Os10g41640, LOC_Os07g37960, LOC_Os03g61910, LOC_Os09g20520, LOC_Os11g08420, LOC_Os02g44800, LOC_Os05g06600, LOC_Os01g41690, LOC_Os02g37960, LOC_Os04g55820, LOC_Os07g05390, LOC_Os04g54260, LOC_Os08g01510, LOC_Os04g20860, LOC_Os05g25680, LOC_Os01g63770, LOC_Os05g28550, LOC_Os02g22390, LOC_Os04g41130, LOC_Os03g44510, LOC_Os07g27120, LOC_Os11g42630, LOC_Os08g14470, LOC_Os12g37090, LOC_Os02g43580,
LOC_Os05g35840, LOC_Os03g26329, LOC_Os08g35110, LOC_Os12g07240, LOC_Os01g28710, LOC_Os03g38730, LOC_Os06g29320, LOC_Os06g10580, LOC_Os07g32412, LOC_Os10g35270, LOC_Os08g11050, LOC_Os01g56580, LOC_Os01g58750, LOC_Os05g02590, LOC_Os05g51310, LOC_Os10g25140, LOC_Os07g42460, LOC_Os09g19530, LOC_Os05g06880, LOC_Os07g08970, LOC_Os05g43770, LOC_Os10g28560, LOC_Os01g62130, LOC_Os12g30120, LOC_Os01g70900,
LOC_Os03g04800, LOC_Os07g32570, LOC_Os01g47980, LOC_Os05g37020, LOC_Os07g09330, LOC_Os03g16874, LOC_Os03g15570, LOC_Os12g31120, LOC_Os04g52040, LOC_Os11g27550, LOC_Os05g41010, LOC_Os06g35500, LOC_Os05g32970, LOC_Os03g07850, LOC_Os07g41880, LOC_Os06g40830, LOC_Os02g58420, LOC_Os11g37240, LOC_Os01g37940, LOC_Os01g16400, LOC_Os02g06830, LOC_Os10g35380, LOC_Os06g31080, LOC_Os07g03970, LOC_Os01g14570,
LOC_Os09g29320, LOC_Os05g17540, LOC_Os05g29770, LOC_Os08g05220, ChrUn.fgenesh.gene.65, LOC_Os06g07887, ChrSy.fgenesh.gene.7, LOC_Os05g08790, LOC_Os08g13510, LOC_Os01g40840, LOC_Os04g47270, LOC_Os01g02320, LOC_Os01g61950, LOC_Os12g05890, LOC_Os05g07840, LOC_Os07g10890, LOC_Os04g48700, LOC_Os07g12040, LOC_Os12g20260, LOC_Os06g46270, LOC_Os01g60970, LOC_Os01g06090, LOC_Os06g06330, LOC_Os08g09790, LOC_Os03g50790,
LOC_Os01g35789, LOC_Os03g12430, LOC_Os01g54270, LOC_Os06g17040, LOC_Os01g65940, LOC_Os12g21900, LOC_Os12g15180, LOC_Os11g14970, LOC_Os09g16650, LOC_Os07g46450, LOC_Os10g01790, LOC_Os09g12560, LOC_Os01g24630, ChrSy.fgenesh.gene.62, LOC_Os03g24100, LOC_Os03g40980, LOC_Os02g03370, LOC_Os03g46310, LOC_Os04g21850, LOC_Os01g07610, LOC_Os08g15610, LOC_Os08g32760, LOC_Os08g02220, LOC_Os08g08450, LOC_Os01g74250,
LOC_Os02g34280, LOC_Os08g18100, LOC_Os05g32770, LOC_Os07g11610, LOC_Os05g10350, LOC_Os11g43670, LOC_Os01g41510, LOC_Os05g41800, LOC_Os01g27490, LOC_Os07g40520, LOC_Os02g39110, LOC_Os02g07460, LOC_Os07g29140, LOC_Os08g18940, LOC_Os11g16400, LOC_Os06g23030, LOC_Os07g24220, LOC_Os06g29140, LOC_Os01g60540, LOC_Os09g04690, LOC_Os04g50160, LOC_Os12g04750, LOC_Os05g37270, LOC_Os07g10940, LOC_Os01g74090,
LOC_Os06g27920, LOC_Os05g18640, LOC_Os12g26750, LOC_Os09g07640, LOC_Os01g04980, LOC_Os04g51230, LOC_Os08g41360, LOC_Os11g01280, LOC_Os01g53240, LOC_Os05g42960, LOC_Os01g53610, LOC_Os04g33090, LOC_Os06g01040, LOC_Os09g32400, LOC_Os03g49524, LOC_Os10g25300, LOC_Os03g48960, LOC_Os03g24360, LOC_Os08g13900, LOC_Os11g02200, LOC_Os05g14340, LOC_Os05g30650, LOC_Os06g11360, LOC_Os09g24220, LOC_Os05g25690,
LOC_Os01g09170, LOC_Os04g42590, LOC_Os09g32790, LOC_Os11g02340, LOC_Os01g37240, LOC_Os05g41450, LOC_Os09g23790, LOC_Os02g13910, LOC_Os05g23550, LOC_Os04g42710, LOC_Os09g16240, LOC_Os10g31120, LOC_Os09g14800, LOC_Os09g13420, LOC_Os04g56710, LOC_Os05g09040, LOC_Os07g07600, LOC_Os01g45690, LOC_Os05g39620, LOC_Os06g07810, LOC_Os06g23170, LOC_Os07g09320, LOC_Os02g33890, LOC_Os01g08840, LOC_Os11g47960,
LOC_Os11g38640, LOC_Os01g02650, LOC_Os06g03500, LOC_Os04g25430, LOC_Os07g42270, LOC_Os01g47400, LOC_Os01g50900, LOC_Os04g55270, LOC_Os12g11500, LOC_Os04g27230, LOC_Os10g28520, LOC_Os03g07770, LOC_Os06g05110, LOC_Os12g29605, LOC_Os06g29380, LOC_Os11g13630, LOC_Os06g15970, LOC_Os01g42700, LOC_Os06g36410, LOC_Os10g38020, LOC_Os05g04050, LOC_Os08g19140, LOC_Os10g33300, LOC_Os05g19390, LOC_Os07g33260,
LOC_Os06g07570, LOC_Os01g22420, LOC_Os06g22700, LOC_Os02g21540, LOC_Os04g53140, LOC_Os04g06350, LOC_Os07g41490, LOC_Os10g04770, LOC_Os11g10560, LOC_Os02g52314, LOC_Os12g38220, LOC_Os02g31860, LOC_Os09g21120, LOC_Os08g13950, LOC_Os10g22640, LOC_Os12g38795, LOC_Os07g38540, LOC_Os02g32600, LOC_Os11g05980, LOC_Os11g42140, LOC_Os06g06560, LOC_Os09g12900, LOC_Os07g46740, LOC_Os08g22004, LOC_Os07g26480,
LOC_Os07g09770, LOC_Os09g01320, LOC_Os05g46090, LOC_Os05g23380, LOC_Os05g35620, LOC_Os08g20760, LOC_Os08g07130, LOC_Os01g31580, LOC_Os06g08950, LOC_Os07g03160, LOC_Os02g58440, LOC_Os06g07530, LOC_Os03g03820, LOC_Os06g46570, LOC_Os03g09830, LOC_Os05g19590, LOC_Os11g15710, LOC_Os02g40480, LOC_Os11g17630, LOC_Os12g39670, LOC_Os09g04430, LOC_Os02g36070, LOC_Os01g66460, LOC_Os12g01310, LOC_Os08g30090,
LOC_Os01g58430, LOC_Os07g37680, LOC_Os04g23870, LOC_Os01g70640, LOC_Os01g36064, LOC_Os01g53370, LOC_Os05g44880, LOC_Os10g25680, LOC_Os08g33620, LOC_Os03g61380, LOC_Os04g12850, LOC_Os08g24870, LOC_Os06g11830, LOC_Os11g13620, LOC_Os06g35750, LOC_Os10g07320, LOC_Os11g31410, LOC_Os04g01900, LOC_Os11g06530, LOC_Os01g45810, LOC_Os01g14120, LOC_Os05g09550, LOC_Os01g28720, LOC_Os02g09420, LOC_Os06g31000,
LOC_Os02g19390, LOC_Os09g14830, LOC_Os03g55704, LOC_Os03g47860, LOC_Os06g34460, LOC_Os08g28930, LOC_Os10g22570, LOC_Os08g37595, LOC_Os07g26770, LOC_Os12g43460, LOC_Os11g40410, LOC_Os01g48100, LOC_Os06g45270, LOC_Os02g10110, LOC_Os11g08360, LOC_Os01g50660, LOC_Os05g03430, LOC_Os08g31950, LOC_Os04g37510, LOC_Os01g60070, LOC_Os05g45800, LOC_Os02g53990, LOC_Os01g69230, LOC_Os06g04734, LOC_Os09g06330,
LOC_Os06g08690, LOC_Os07g44880, LOC_Os02g13020, LOC_Os10g32730, LOC_Os07g41260, LOC_Os07g15190
